L-leucine biosynthesis in Gallibacterium genomosp. 2

Class: Amino-acid biosynthesis. Proteins placed by automatic annotation (unreviewed entries).

Sub-pathway: L-leucine from 3-methyl-2-oxobutanoate
Step 1 of 4: 2-isopropylmalate synthase (EC 2.3.3.13). Genes: leuA (P375_03850, A0A0A2Y642)
  3-methyl-2-oxobutanoate + acetyl-CoA + H2O = (2S)-2-isopropylmalate + CoA + H(+) [RHEA:21524]
Step 2 of 4: 3-isopropylmalate dehydratase (EC 4.2.1.33). Genes: P375_12115 (A0A0A2XG66), leuD (P375_03835, A0A0A2XKN0), leuC (P375_03840, A0A0A2XPL8)
  (2R,3S)-3-isopropylmalate = (2S)-2-isopropylmalate [RHEA:32287]
Step 3 of 4: 3-isopropylmalate dehydrogenase (EC 1.1.1.85). Genes: leuB (P375_03845, A0A0A2XL40)
  (2R,3S)-3-isopropylmalate + NAD(+) = 4-methyl-2-oxopentanoate + CO2 + NADH [RHEA:32271]
Step 4 of 4: branched-chain-amino-acid transaminase (EC 2.6.1.42). Genes: P375_05530 (A0A0A2XMR9)
  L-leucine + 2-oxoglutarate = 4-methyl-2-oxopentanoate + L-glutamate [RHEA:18321]
  L-valine + 2-oxoglutarate = 3-methyl-2-oxobutanoate + L-glutamate [RHEA:24813]
  L-isoleucine + 2-oxoglutarate = (S)-3-methyl-2-oxopentanoate + L-glutamate [RHEA:24801]
